A KEGG organism pathway
Organism: Mycolicibacterium rhodesiae (Prokaryotes > Bacteria > Actinomycetota > Mycolicibacterium)
The steps and any description are KEGG's general ones. This genome's genes are matched to them by orthology.

[Reaction sequence 1 (genes listed for only part of it)]
1) Sulfur-carrier protein => Adenylyl-[sulfur-carrier protein]. Reaction R07459. No gene is listed for this step.
2) Adenylyl-[sulfur-carrier protein] => Thiocarboxy-[sulfur-carrier protein]. Reaction R07461. No gene is listed for this step.
3) New starting compound: Glycine => Iminoglycine. Glycine + Oxygen <=> Iminoglycine + Hydrogen peroxide (R07463, EC 1.4.3.19). Catalysed by glycine oxidase: MycrhN_1261.
4) 1-Deoxy-D-xylulose 5-phosphate + Iminoglycine + Thiocarboxy-[sulfur-carrier protein] => 2-[(2R,5Z)-2-Carboxy-4-methylthiazol-5(2H)-ylidene]ethyl phosphate. 1-Deoxy-D-xylulose 5-phosphate + Iminoglycine + Thiocarboxy-[sulfur-carrier protein] <=> 2-[(2R,5Z)-2-Carboxy-4-methylthiazol-5(2H)-ylidene]ethyl phosphate + Sulfur-carrier protein + 2 H2O (R10247, EC 2.8.1.10). Catalysed by thiazole synthase: MycrhN_1259.
5) 2-[(2R,5Z)-2-Carboxy-4-methylthiazol-5(2H)-ylidene]ethyl phosphate => 2-(2-Carboxy-4-methylthiazol-5-yl)ethyl phosphate. Reaction R09977. No gene is listed for this step.
6) New starting compound: Aminoimidazole ribotide => 4-Amino-2-methyl-5-(phosphooxymethyl)pyrimidine. Aminoimidazole ribotide + S-Adenosyl-L-methionine <=> 4-Amino-2-methyl-5-(phosphooxymethyl)pyrimidine + 5'-Deoxyadenosine + L-Methionine + Formate + CO (R03472, EC 4.1.99.17). Catalysed by phosphomethylpyrimidine synthase: MycrhN_1245.
7) 4-Amino-2-methyl-5-(phosphooxymethyl)pyrimidine => 4-Amino-5-hydroxymethyl-2-methylpyrimidine diphosphate. ATP + 4-Amino-2-methyl-5-(phosphooxymethyl)pyrimidine <=> ADP + 4-Amino-5-hydroxymethyl-2-methylpyrimidine diphosphate (R04509, EC 2.7.4.7). Catalysed by hydroxymethylpyrimidine/phosphomethylpyrimidine kinase: MycrhN_1246.
8) 4-Amino-5-hydroxymethyl-2-methylpyrimidine diphosphate + 2-(2-Carboxy-4-methylthiazol-5-yl)ethyl phosphate => Thiamin monophosphate. 4-Amino-5-hydroxymethyl-2-methylpyrimidine diphosphate + 2-(2-Carboxy-4-methylthiazol-5-yl)ethyl phosphate <=> Thiamin monophosphate + Diphosphate + CO2 (R10712, EC 2.5.1.3). Catalysed by thiamine-phosphate pyrophosphorylase: MycrhN_1263.
9) Thiamin monophosphate => Thiamin diphosphate. ATP + Thiamin monophosphate <=> ADP + Thiamin diphosphate (R00617, EC 2.7.4.16). Catalysed by thiamine-monophosphate kinase: MycrhN_5885.

[Reaction sequence 2 (genes listed for only part of it)]
1) 5-(2-Hydroxyethyl)-4-methylthiazole => 4-Methyl-5-(2-phosphooxyethyl)thiazole. Reaction R04448. No gene is listed for this step.
2) New starting compound: 4-Amino-5-hydroxymethyl-2-methylpyrimidine => 4-Amino-2-methyl-5-(phosphooxymethyl)pyrimidine. ATP + 4-Amino-5-hydroxymethyl-2-methylpyrimidine <=> ADP + 4-Amino-2-methyl-5-(phosphooxymethyl)pyrimidine (R03471, EC 2.7.1.49). Catalysed by hydroxymethylpyrimidine/phosphomethylpyrimidine kinase: MycrhN_1246.
3) 4-Amino-2-methyl-5-(phosphooxymethyl)pyrimidine => 4-Amino-5-hydroxymethyl-2-methylpyrimidine diphosphate. Reaction R04509 (MycrhN_1246), as in step 7 of reaction sequence 1.
4) 4-Amino-5-hydroxymethyl-2-methylpyrimidine diphosphate + 4-Methyl-5-(2-phosphooxyethyl)thiazole => Thiamin monophosphate. 4-Amino-5-hydroxymethyl-2-methylpyrimidine diphosphate + 4-Methyl-5-(2-phosphooxyethyl)thiazole <=> Diphosphate + Thiamin monophosphate (R03223, EC 2.5.1.3). Catalysed by thiamine-phosphate pyrophosphorylase: MycrhN_1263.

[Further reactions]
  Thiamin monophosphate => Thiamine. Thiamin monophosphate + H2O <=> Thiamine + Orthophosphate (R02135, EC 3.1.3.100). Catalysed by ribosome biogenesis GTPase / thiamine phosphate phosphatase: MycrhN_0380.
  Thiamin diphosphate => Thiamin monophosphate. Thiamin diphosphate + H2O <=> Thiamin monophosphate + Orthophosphate (R00615, EC 3.6.1.-). Catalysed by ribosome biogenesis GTPase / thiamine phosphate phosphatase: MycrhN_0380.
  Thiamin diphosphate => Thiamin triphosphate. Thiamin diphosphate + ADP <=> Thiamin triphosphate + AMP (R11319, EC 2.7.4.3). Catalysed by adenylate kinase: MycrhN_0656, MycrhN_2993.
  Thiamine => 4-Amino-5-hydroxymethyl-2-methylpyrimidine + 5-(2-Hydroxyethyl)-4-methylthiazole. Thiamine + H2O <=> 4-Amino-5-hydroxymethyl-2-methylpyrimidine + 5-(2-Hydroxyethyl)-4-methylthiazole + H+ (R02133, EC 3.5.99.2). Catalysed by thiaminase (transcriptional activator TenA): MycrhN_1732.
  N-Formyl-4-amino-5-aminomethyl-2-methylpyrimidine => 4-Amino-5-aminomethyl-2-methylpyrimidine. N-Formyl-4-amino-5-aminomethyl-2-methylpyrimidine + H2O <=> 4-Amino-5-aminomethyl-2-methylpyrimidine + Formate (R11313, EC 3.5.1.-). Catalysed by formylaminopyrimidine deformylase / aminopyrimidine aminohydrolase: MycrhN_1731.
  4-Amino-5-aminomethyl-2-methylpyrimidine => 4-Amino-5-hydroxymethyl-2-methylpyrimidine. 4-Amino-5-aminomethyl-2-methylpyrimidine + H2O <=> 4-Amino-5-hydroxymethyl-2-methylpyrimidine + Ammonia (R09993, EC 3.5.99.2, 3.5.99.-). Catalysed by thiaminase (transcriptional activator TenA): MycrhN_1732; formylaminopyrimidine deformylase / aminopyrimidine aminohydrolase: MycrhN_1731.
  D-Glyceraldehyde 3-phosphate + Pyruvate => 1-Deoxy-D-xylulose 5-phosphate. Pyruvate + D-Glyceraldehyde 3-phosphate <=> 1-Deoxy-D-xylulose 5-phosphate + CO2 (R05636, EC 2.2.1.7). Catalysed by 1-deoxy-D-xylulose-5-phosphate synthase: MycrhN_5545.
  [Enzyme]-cysteine + L-Cysteine => [Enzyme]-S-sulfanylcysteine. [Enzyme]-cysteine + L-Cysteine <=> [Enzyme]-S-sulfanylcysteine + L-Alanine (R07460, EC 2.8.1.7). Catalysed by cysteine desulfurase: MycrhN_5952.

The pathway described above: Thiamine metabolism - Mycolicibacterium rhodesiae
KEGG pathway mrh00730
Class: Metabolism > Metabolism of cofactors and vitamins
